Organism: Fragaria vesca
Source: MapMan bin assignment (PLAZA 5.0)

Genes assigned to this bin (9):
FvH4_1g04800, FvH4_2g14550, FvH4_2g15120, FvH4_2g20150, FvH4_2g24750, FvH4_2g29930, FvH4_2g36220, FvH4_4g05280, FvH4_4g17980

MapMan bin: Phytohormone action > auxin > biosynthesis > indole-3-pyruvic acid (IPyA) pathway > flavin-dependent monooxygenase (YUCCA)
Identifier: 11.2.1.1.2
Parent bin: Phytohormone action > auxin > biosynthesis > indole-3-pyruvic acid (IPyA) pathway
